# Pbr029706.1 targets

Organism: Pyrus bretschneideri
Source: PlantRegMap
Method: promoter scan with the factor's binding motif, no further support

Genes with the motif in their promoter (382):
Pbr000027.1, Pbr000053.1, Pbr000136.1, Pbr000280.1, Pbr000327.1, Pbr000335.1, Pbr000350.2, Pbr000380.1, Pbr000472.1, Pbr000496.1, Pbr000500.1, Pbr000560.1, Pbr000589.1, Pbr000712.1, Pbr000741.1, Pbr000850.1, Pbr001291.1, Pbr001408.1, Pbr001834.1, Pbr001926.1, Pbr002422.1, Pbr002432.1, Pbr002553.1, Pbr002555.1, Pbr002657.1,
Pbr002668.1, Pbr002754.1, Pbr002857.1, Pbr002954.1, Pbr002994.1, Pbr003186.1, Pbr003360.2, Pbr003484.1, Pbr003611.1, Pbr003616.1, Pbr003644.1, Pbr003855.1, Pbr003927.1, Pbr004258.1, Pbr004306.1, Pbr004358.1, Pbr004440.1, Pbr004537.1, Pbr004708.1, Pbr004710.1, Pbr004835.1, Pbr004937.1, Pbr005268.1, Pbr005283.1, Pbr005412.1,
Pbr005419.1, Pbr005448.1, Pbr005597.1, Pbr005758.2, Pbr005760.1, Pbr005775.1, Pbr005788.1, Pbr005932.1, Pbr006114.1, Pbr006554.2, Pbr006568.1, Pbr006643.1, Pbr006668.1, Pbr006832.1, Pbr006918.1, Pbr006920.1, Pbr007338.1, Pbr007511.1, Pbr007554.1, Pbr007583.1, Pbr007758.1, Pbr007850.1, Pbr007911.1, Pbr007970.1, Pbr007998.1,
Pbr008331.1, Pbr008337.2, Pbr008346.1, Pbr008369.1, Pbr008411.1, Pbr008423.1, Pbr008534.1, Pbr008562.1, Pbr008627.1, Pbr008725.1, Pbr008839.1, Pbr008844.1, Pbr009156.1, Pbr009224.1, Pbr009310.1, Pbr009369.1, Pbr009377.1, Pbr009423.1, Pbr009431.1, Pbr009452.1, Pbr009479.1, Pbr009587.1, Pbr009707.2, Pbr009906.1, Pbr010355.1,
Pbr010356.1, Pbr010367.1, Pbr010371.1, Pbr010503.2, Pbr010794.1, Pbr010857.1, Pbr010864.1, Pbr010897.1, Pbr010906.1, Pbr011012.1, Pbr011100.1, Pbr011198.1, Pbr011269.1, Pbr011552.1, Pbr011585.2, Pbr011624.1, Pbr011726.1, Pbr011902.1, Pbr012024.1, Pbr012149.1, Pbr012247.1, Pbr012346.1, Pbr012598.1, Pbr012621.1, Pbr012630.1,
Pbr012656.1, Pbr012783.1, Pbr012834.1, Pbr012981.1, Pbr013552.1, Pbr013591.1, Pbr013669.1, Pbr013680.1, Pbr013715.1, Pbr013850.1, Pbr013883.1, Pbr014382.1, Pbr014557.1, Pbr014646.1, Pbr014742.1, Pbr014753.1, Pbr014939.1, Pbr015103.1, Pbr015219.1, Pbr015415.1, Pbr015480.2, Pbr015594.1, Pbr015609.1, Pbr015638.1, Pbr015742.1,
Pbr016004.1, Pbr016168.1, Pbr016223.1, Pbr016290.2, Pbr016293.1, Pbr016479.1, Pbr016512.1, Pbr016528.1, Pbr016617.1, Pbr016624.1, Pbr016964.1, Pbr017005.1, Pbr017331.1, Pbr017603.1, Pbr017836.1, Pbr017974.1, Pbr018103.1, Pbr018129.1, Pbr018303.1, Pbr018381.2, Pbr018464.1, Pbr018812.1, Pbr018896.1, Pbr018918.1, Pbr019084.1,
Pbr019150.1, Pbr019412.1, Pbr019418.1, Pbr019592.1, Pbr019647.1, Pbr019674.1, Pbr019913.1, Pbr019928.1, Pbr020021.1, Pbr020024.1, Pbr020027.1, Pbr020103.1, Pbr020146.2, Pbr020270.1, Pbr020473.1, Pbr020480.1, Pbr020507.1, Pbr020682.1, Pbr020751.1, Pbr020859.1, Pbr021039.1, Pbr021055.1, Pbr021250.1, Pbr021427.1, Pbr021429.2,
Pbr021483.2, Pbr021626.1, Pbr021678.1, Pbr021754.1, Pbr021821.1, Pbr021999.1, Pbr022370.3, Pbr022666.1, Pbr022795.1, Pbr022807.1, Pbr022893.1, Pbr023187.1, Pbr023214.1, Pbr023265.1, Pbr023465.1, Pbr023501.1, Pbr023504.1, Pbr023655.1, Pbr023671.1, Pbr023794.1, Pbr023902.1, Pbr023908.1, Pbr023914.1, Pbr023936.1, Pbr024298.1,
Pbr024305.1, Pbr024501.1, Pbr024581.1, Pbr024725.2, Pbr024792.1, Pbr024996.1, Pbr025067.1, Pbr025205.1, Pbr025528.1, Pbr025533.1, Pbr025625.1, Pbr025826.1, Pbr026127.1, Pbr026235.1, Pbr026634.1, Pbr026725.1, Pbr026881.1, Pbr027269.1, Pbr027332.1, Pbr027340.2, Pbr027482.1, Pbr027505.1, Pbr027556.1, Pbr027730.1, Pbr027794.1,
Pbr027857.1, Pbr027937.1, Pbr028059.1, Pbr028285.1, Pbr028358.1, Pbr028360.1, Pbr028485.1, Pbr028567.1, Pbr029132.1, Pbr029165.1, Pbr029264.1, Pbr029428.1, Pbr029513.1, Pbr029718.1, Pbr029757.1, Pbr029771.1, Pbr029956.1, Pbr029962.1, Pbr030032.1, Pbr030111.1, Pbr030148.1, Pbr030452.1, Pbr030755.1, Pbr031228.1, Pbr031274.1,
Pbr031539.1, Pbr031686.1, Pbr031778.1, Pbr031820.1, Pbr031826.1, Pbr031882.2, Pbr031891.1, Pbr031900.1, Pbr032044.1, Pbr032191.1, Pbr032289.1, Pbr032314.1, Pbr032352.1, Pbr032354.1, Pbr032532.1, Pbr032812.1, Pbr032840.1, Pbr032984.1, Pbr033077.1, Pbr033403.1, Pbr033442.1, Pbr033734.1, Pbr033818.1, Pbr033922.1, Pbr033956.1,
Pbr034213.1, Pbr034245.1, Pbr034297.1, Pbr034332.1, Pbr034586.1, Pbr034669.1, Pbr034750.1, Pbr035067.1, Pbr035344.1, Pbr035502.1, Pbr035511.2, Pbr035530.1, Pbr035538.1, Pbr035613.1, Pbr035731.1, Pbr035891.1, Pbr035932.1, Pbr036144.1, Pbr036414.1, Pbr036559.3, Pbr036797.1, Pbr037084.1, Pbr037087.2, Pbr037098.1, Pbr037199.1,
Pbr037328.1, Pbr037329.1, Pbr037438.1, Pbr037512.1, Pbr037587.1, Pbr037837.1, Pbr037955.1, Pbr038148.1, Pbr038192.1, Pbr038233.1, Pbr038243.1, Pbr038250.1, Pbr038270.1, Pbr038451.1, Pbr038507.1, Pbr038510.1, Pbr038760.1, Pbr038847.1, Pbr038939.1, Pbr039105.1, Pbr039196.1, Pbr039346.1, Pbr039608.1, Pbr040064.2, Pbr040069.1,
Pbr040091.1, Pbr040273.1, Pbr040289.1, Pbr040341.1, Pbr040695.1, Pbr040954.1, Pbr041084.1, Pbr041191.1, Pbr041491.1, Pbr041574.1, Pbr041628.1, Pbr041661.1, Pbr041697.1, Pbr041818.1, Pbr041820.1, Pbr041870.1, Pbr041884.1, Pbr041898.1, Pbr042117.1, Pbr042317.1, Pbr042346.1, Pbr042554.1, Pbr042572.1, Pbr042575.1, Pbr042643.1,
Pbr042679.1, Pbr042712.1, Pbr042784.1, Pbr042868.1, Pbr042890.1, Pbr042900.1, Pbr042920.1
